CRISPR-Cas system in Acetivibrio thermocellus ATCC 27405

Genome GCF_000015865.1 (Clostridia); 12 of 46 orthologous groups present.

- Cas3, CRISPR-Cas type I system-associated endonuclease/helicase Cas3 (COG1203): CTHE_RS11955 (WP_003518145.1, 750 aa), CTHE_RS16735 (WP_003511802.1, 800 aa)
- Csm3, CRISPR-Cas system type III CSM-effector complex subunit Csm3, RAMP superfamily Cas7 group (COG1337): CTHE_RS10630 (WP_257204077.1, 298 aa), CTHE_RS10635 (WP_003516785.1, 279 aa), CTHE_RS10640 (WP_003514102.1, 260 aa), CTHE_RS10655 (WP_003514108.1, 181 aa), CTHE_RS16765 (WP_003511809.1, 224 aa), CTHE_RS16775 (WP_003511813.1, 443 aa), CTHE_RS16785 (WP_003511818.1, 661 aa)
- Cas2, CRISPR/Cas system-associated endoribonuclease Cas2 (COG1343): CTHE_RS11940 (WP_003513463.1, 87 aa), CTHE_RS16810 (WP_003511834.1, 96 aa)
- Cas10, CRISPR/Cas system-associated protein Cas10, large subunit of type III CRISPR-Cas systems, contains HD superfamily nuclease domain (COG1353): CTHE_RS10660 (WP_003514110.1, 639 aa), CTHE_RS16760 (WP_257204040.1, 365 aa)
- Cas4, CRISPR/Cas system-associated exonuclease Cas4, RecB family (COG1468): CTHE_RS11950 (WP_003513458.1, 168 aa), CTHE_RS16815 (WP_003511836.1, 204 aa)
- Cas1, CRISPR-Cas system-associated integrase Cas1 (COG1518): CTHE_RS11945 (WP_003513460.1, 330 aa), CTHE_RS16805 (WP_003511830.1, 331 aa)
- Cas6, CRISPR/Cas system endoribonuclease Cas6, RAMP superfamily (COG1583): CTHE_RS11975 (WP_003513453.1, 240 aa)
- Cas5, CRISPR/Cas system-associated protein Cas5, RAMP superfamily (COG1688): CTHE_RS11960 (WP_020457757.1, 241 aa), CTHE_RS16730 (WP_003511800.1, 237 aa)
- Cas7, CRISPR-Cas system type I effector complex subunit Cas7,  RAMP superfamily (COG1857): CTHE_RS11965 (WP_003513455.1, 294 aa)
- Cas7, CRISPR-Cas system type I effector complex subunit Cas7,  RAMP superfamily (COG3649): CTHE_RS16725 (WP_003511798.1, 305 aa)
- Cas8b1, CRISPR-Cas system type I-B effector complex large subunit Cas8b1 (COG5938): CTHE_RS16720 (WP_257204039.1, 616 aa)
- Csx10gr5, CRISPR-Cas system type II-D effector complex subunit Csx10, RAMP superfamily Cas5 group (COG5950): CTHE_RS10650 (WP_003514106.1, 415 aa), CTHE_RS16770 (WP_003511811.1, 533 aa)
Not found in this genome: Csm5 (COG1332), Cmr4 (COG1336), Cmr1 (COG1367), Csm2 (COG1421), Csx1 (COG1517), Csm4 (COG1567), Cmr6 (COG1604), Cmr3 (COG1769), Cas3 (COG2254), Cmr5 (COG3337), Csa3 (COG3415), Cas9 (COG3513), Csm6 (COG4006), Cas4 (COG4343), Cas6a (COG5551), Cas10d (COG5930), Cas12a (COG5931), Cas3f (COG5932), Cas5f (COG5933), Cas6e (COG5934), Cas6f (COG5935), Cas7f (COG5936), Cas8a4 (COG5937), Cas8b2 (COG5939), Cas8b3 (COG5940), Cas8c (COG5941), Cas8e (COG5942), Cas8f (COG5943), Cas8g1 (COG5944), Csb1gr7 (COG5945), Csb5gr5 (COG5946), Csc1gr5 (COG5947), Csc2gr7 (COG5948), Cse2gr11 (COG5949)
